Pyridoxal 5'-phosphate biosynthesis in Lentzea fradiae

Class: Cofactor biosynthesis. Proteins placed by automatic annotation (unreviewed entries).

Member: pyridoxal 5'-phosphate synthase (glutamine hydrolyzing) (EC 4.3.3.6). Genes: pdxS (SAMN05216553_117114, A0A1G8ACK7)
  aldehydo-D-ribose 5-phosphate + D-glyceraldehyde 3-phosphate + L-glutamine = pyridoxal 5'-phosphate + L-glutamate + phosphate + 3 H2O + H(+) [RHEA:31507]
Member: pyridoxal 5'-phosphate synthase (glutamine hydrolyzing) (EC 4.3.3.6); glutaminase (EC 3.5.1.2). Genes: pdxT (SAMN05216553_117127, A0A1G8ADL9)
  aldehydo-D-ribose 5-phosphate + D-glyceraldehyde 3-phosphate + L-glutamine = pyridoxal 5'-phosphate + L-glutamate + phosphate + 3 H2O + H(+) [RHEA:31507]
  L-glutamine + H2O = L-glutamate + NH4(+) [RHEA:15889]
